LPS lipid A biosynthesis in Aerococcus tenax

Class: Bacterial outer membrane biogenesis. Proteins placed by automatic annotation (unreviewed entries).

Member: glucosamine-1-phosphate N-acetyltransferase (EC 2.3.1.157); UDP-N-acetylglucosamine diphosphorylase (EC 2.7.7.23). Genes: glmU (F6I34_05025, A0A5N1BRT0)
  alpha-D-glucosamine 1-phosphate + acetyl-CoA = N-acetyl-alpha-D-glucosamine 1-phosphate + CoA + H(+) [RHEA:13725]
  N-acetyl-alpha-D-glucosamine 1-phosphate + UTP + H(+) = UDP-N-acetyl-alpha-D-glucosamine + diphosphate [RHEA:13509]
